Protein lipoylation via endogenous pathway in Microbacterium foliorum

Class: Protein modification. Proteins placed by automatic annotation (unreviewed entries).

Sub-pathway: protein N(6)-(lipoyl)lysine from octanoyl-[acyl-carrier-protein]
Step 1 of 2: lipoyl(octanoyl) transferase (EC 2.3.1.181). Genes: lipB (RN50_02936, A0A0F0KCF2)
  octanoyl-[ACP] + L-lysyl-[protein] = N(6)-octanoyl-L-lysyl-[protein] + holo-[ACP] + H(+) [RHEA:17665]
Step 2 of 2: lipoyl synthase (EC 2.8.1.8). Genes: lipA (RN50_02937, A0A0F0KEY8)
  [[Fe-S] cluster scaffold protein carrying a second [4Fe-4S](2+) cluster] + N(6)-octanoyl-L-lysyl-[protein] + 2 oxidized [2Fe-2S]-[ferredoxin] + 2 S-adenosyl-L-methionine + 4 H(+) = [[Fe-S] cluster scaffold protein] + N(6)-[(R)-dihydrolipoyl]-L-lysyl-[protein] + 4 Fe(3+) + 2 hydrogen sulfide + 2 5'-deoxyadenosine + 2 L-methionine + 2 reduced [2Fe-2S]-[ferredoxin] [RHEA:16585]
